EMBL GEMs Nocardia carnea NBRC 14403: Redox Metabolism
Organism: Nocardia carnea NBRC 14403
6 reactions and 11 genes.
The model file names no subsystems; reactions are grouped by the subsystem or pathway that their identifiers have in BiGG, VMH, KEGG or MetaCyc, so a group may be only a fragment of its pathway.

1. BMNMSHS
   Mycothiol (reduced) + Bimane => 2 H+ + Bimane conjugated mycothiol (mtb)  (cytosol)

2. Cys-1D-myo-inositol 2-deoxy-D-glucopyranoside synthase (CIGAMS)
   ATP + L-Cysteine + 1D-myo-inositol 2-deoxy-D-glucopyranoside => AMP + 2 H+ + Diphosphate + Cys-1D-myo-inositol 2-deoxy-D-glucopyranoside  (cytosol)
   Genes: mshC [WP_033246161_1]

3. CYTBD2
   2 H+ [cytosol] + Menaquinol 8 [cytosol] + 0.5 O2 [cytosol] => H2O [cytosol] + Menaquinone 8 [cytosol] + 2 H+ [extracellular space]
   Genes: ON22_RS02715 [WP_033244094_1] and cydB [WP_033244095_1] and cydD [WP_033244096_1] and cydC [WP_051157091_1]

4. Formyl coa hydrolase (FCOAH2), EC 3.1.2.10
   Formyl-CoA + H2O => CoA + Formate + H+  (cytosol)
   Genes: ON22_RS16200 [WP_033241559_1]

5. Peroxidase (multiple substrates) (PRDX), EC 1.11.1.7
   Hydrogen peroxide + Methanol => Formaldehyde + 2 H2O  (cytosol)
   Genes: katG [WP_033242900_1]

6. Aldehyde dehydrogenase  formaldehyde  NAD (ALDD1), EC 1.2.1.46
   Formaldehyde + H2O + NAD+ => Formate + 2 H+ + NADH  (cytosol)
   Genes: ON22_RS18740 [WP_033241222_1] or ON22_RS14810 [WP_033242674_1] or ON22_RS20610 [WP_033243272_1] or ON22_RS24100 [WP_033246334_1]